Histidine biosynthesis in Aureibaculum algae 10Alg 115

Genome GCF_006065315.1 (Bacteroidota); 11 of 11 orthologous groups present.

- PrsA, Phosphoribosylpyrophosphate synthetase (COG0462; EC 2.7.6.1): FF125_RS21085 (WP_138952094.1, 313 aa)
- HisG, ATP phosphoribosyltransferase (COG0040; EC 2.4.2.17): FF125_RS12620 (WP_138950100.1, 285 aa)
- HisI2, Phosphoribosyl-ATP pyrophosphohydrolase (COG0140; EC 3.6.1.31): FF125_RS08765 (WP_138949414.1, 198 aa)
- HisI1, Phosphoribosyl-AMP cyclohydrolase (COG0139; EC 3.5.4.19): FF125_RS08765 (WP_138949414.1, 198 aa)
- HisA, Phosphoribosylformimino-5-aminoimidazole carboxamide ribonucleotide (ProFAR) isomerase (COG0106; EC 5.3.1.16): FF125_RS08750 (WP_138949411.1, 240 aa)
- HisF, Imidazole glycerol-phosphate, synthase subunit (COG0107; EC 4.3.2.10): FF125_RS08760 (WP_138949413.1, 251 aa)
- HisH, Imidazole glycerol-phosphate synthase, glutamine amidotransferase subunit (COG0118; EC 4.3.2.10): FF125_RS12595 (WP_138950095.1, 194 aa)
- HisB2, Imidazole glycerol-phosphate dehydratase (COG0131; EC 4.2.1.19): FF125_RS12600 (WP_175418920.1, 377 aa)
- HisB1/GmhB, Histidinol phosphatase, HAD superfamily (COG0241; EC 3.1.3.15): FF125_RS12600 (WP_175418920.1, 377 aa)
- HIS2, Histidinol phosphatase, PHP family (COG1387; EC 3.1.3.15): FF125_RS07805 (WP_138949234.1, 564 aa)
- HisD, Histidinol dehydrogenase (COG0141; EC 1.1.1.23): FF125_RS12610 (WP_138950098.1, 429 aa)
